Pathway: Polyketide sugar unit biosynthesis - Sutterella megalosphaeroides
KEGG pathway sutt00523
Organism: Sutterella megalosphaeroides (Prokaryotes > Bacteria > Betaproteobacteria > Sutterella)
Derived from the reference map by orthology, which does not show that the pathway is active here.
Only part of this genome's gene assignments is listed here.
Class: Metabolism > Metabolism of terpenoids and polyketides

## dTDP-L-Rha biosynthesis, Glc-1P => dTDP-L-Rha (module M00793, partly present)
(1) D-Glucose 1-phosphate => dTDP-glucose. Reaction R02328.
(2) dTDP-glucose => dTDP-4-oxo-6-deoxy-D-glucose. dTDP-glucose <=> dTDP-4-oxo-6-deoxy-D-glucose + H2O (R06513, EC 4.2.1.46). Catalysed by dTDP-glucose 4,6-dehydratase: rmlB (SUTMEG_04910).
(3) dTDP-4-oxo-6-deoxy-D-glucose <=> dTDP-4-dehydro-beta-L-rhamnose (R06514, EC 5.1.3.13). Catalysed by dTDP-4-dehydrorhamnose 3,5-epimerase: SUTMEG_04580.
(4) dTDP-4-dehydro-beta-L-rhamnose => dTDP-L-rhamnose. dTDP-L-rhamnose + NADP+ <=> dTDP-4-dehydro-beta-L-rhamnose + NADPH + H+ (R02777, EC 1.1.1.133). Catalysed by dTDP-4-dehydrorhamnose reductase: SUTMEG_00620.
